One subsystem of EMBL GEMs Microbulbifer variabilis ATCC 700307, a genome-scale metabolic model of Microbulbifer variabilis ATCC 700307: 12 reactions and 18 genes.
The model file names no subsystems; reactions are grouped by the subsystem or pathway that their identifiers have in BiGG, VMH, KEGG or MetaCyc, so a group may be only a fragment of its pathway.

1. Aspartate-semialdehyde dehydrogenase, EC 1.2.1.11
   L-Aspartate 4-semialdehyde + NADP+ + Phosphate ⇌ 4-Phospho-L-aspartate + H+ + NADPH  (cytosol)
   Genes: asd or G367_RS0103750

2. Aspartate kinase, EC 2.7.2.4
   L-Aspartate + ATP ⇌ 4-Phospho-L-aspartate + ADP  (cytosol)
   Genes: G367_RS0101480

3. L-allo-threonine dehydrogenase, EC 1.1.1.381
   L-Allo-threonine + NADP+ ⇌ L-2-Amino-3-oxobutanoate + H+ + NADPH  (cytosol)
   Genes: G367_RS0106570 or G367_RS0116935 or G367_RS0120270

4. Dihydrodipicolinate synthase
   L-Aspartate 4-semialdehyde + Pyruvate → 2,3-Dihydrodipicolinate + H+ + 2 H2O  (cytosol)
   Genes: dapA

5. Dihydrodipicolinate reductase (NADPH), EC 1.3.1.26
   2,3-Dihydrodipicolinate + H+ + NADPH → NADP+ + 2,3,4,5-Tetrahydrodipicolinate  (cytosol)
   Genes: dapB

6. Tetrahydrodipicolinate succinylase, EC 2.3.1.117
   H2O + Succinyl-CoA + 2,3,4,5-Tetrahydrodipicolinate → CoA + N-Succinyl-2-L-amino-6-oxoheptanedioate  (cytosol)
   Genes: dapD

7. Succinyldiaminopimelate transaminase, EC 2.6.1.17
   2-Oxoglutarate + N-Succinyl-LL-2,6-diaminoheptanedioate ⇌ L-Glutamate + N-Succinyl-2-L-amino-6-oxoheptanedioate  (cytosol)
   Genes: WP_020412440.1 or dapC

8. Succinyl-diaminopimelate desuccinylase, EC 3.5.1.18
   H2O + N-Succinyl-LL-2,6-diaminoheptanedioate → LL-2,6-Diaminoheptanedioate + Succinate  (cytosol)
   Genes: dapE or G367_RS0117900

9. Diaminopimelate epimerase, EC 5.1.1.7
   LL-2,6-Diaminoheptanedioate ⇌ Meso-2,6-Diaminoheptanedioate  (cytosol)
   Genes: dapF

10. Diaminopimelate decarboxylase, EC 4.1.1.20
   Meso-2,6-Diaminoheptanedioate + H+ → CO2 + L-Lysine  (cytosol)
   Genes: lysA or G367_RS0120375

11. Lysine decarboxylase, EC 4.1.1.18
   H+ + L-Lysine → 1,5-Diaminopentane + CO2  (cytosol)
   Genes: WP_020412491.1

12. Threonine synthase, EC 4.2.3.1
   H2O + O-Phospho-L-homoserine → Phosphate + L-Threonine  (cytosol)
   Genes: thrC

Subsystem: Threonine and Lysine Metabolism